# Carbohydrate metabolism > starch metabolism > granule initiation > initiation factor (MRC/PII1)

Organism: Ceratophyllum demersum
Source: MapMan bin assignment (PLAZA 5.0)

Genes assigned to this bin (2):
- CDE06G1662
- CDE07G0223

Identifier: 3.2.1.3
Parent bin: Carbohydrate metabolism > starch metabolism > granule initiation
